# Homologous recombination - Desulfovibrio mangrovi
KEGG pathway psyf03440
Organism: Desulfovibrio mangrovi (Prokaryotes > Bacteria > Thermodesulfobacteriota > Desulfovibrio)
Genes are placed on KEGG's reference pathway by orthology. The organism may not use every step.
Only part of this genome's gene assignments is listed here.
Class: Genetic Information Processing > Replication and repair

## Genes
* pnp (N1030_15710): polyribonucleotide nucleotidyltransferase [K00962; EC 2.7.7.8]
* ruvC (N1030_02050): crossover junction endodeoxyribonuclease RuvC [K01159; EC 3.1.21.10]
* dnaB (N1030_07570): replicative DNA helicase [K02314; EC 5.6.2.3]
* dnaG (N1030_05245): DNA primase [K02316; EC 2.7.7.101]
* dnaE (N1030_02365): DNA polymerase III subunit alpha [K02337; EC 2.7.7.7]
* dnaN (N1030_13245): DNA polymerase III subunit beta [K02338; EC 2.7.7.7]
* N1030_01910: DNA polymerase III subunit delta [K02340; EC 2.7.7.7]
* N1030_11665: DNA polymerase III subunit delta' [K02341; EC 2.7.7.7]
* N1030_16635: 3'-5' exonuclease [K02342; EC 2.7.7.7]
* dnaX (N1030_13430): DNA polymerase III subunit gamma\/tau [K02343; EC 2.7.7.7]
* N1030_06980: DNA topoisomerase 3 [K03169; EC 5.6.2.1]
* N1030_13980: DNA repair exonuclease [K03547]
* ruvB (N1030_02060): Holliday junction branch migration DNA helicase RuvB [K03551; EC 5.6.2.4]
* recA (N1030_03105): recombination protein RecA [K03553]
* N1030_07725: ATP-dependent RecD-like DNA helicase [K03581; EC 3.1.11.5]
* recO (N1030_05150): DNA repair protein RecO (recombination protein O) [K03584]
* recQ (N1030_02730): DNA helicase RecQ [K03654; EC 5.6.2.4]
* N1030_14430: ATP-dependent helicase [K03657; EC 5.6.2.4]
* priA (N1030_06725): primosomal protein N' [K04066; EC 5.6.2.4]
* recR (N1030_13360): recombination protein RecR [K06187]
* recJ (N1030_17415): single-stranded-DNA-specific exonuclease [K07462; EC 3.1.-.-]
